EMBL GEMs Succinimonas amylolytica DSM 2873: Lipopolysaccharide Biosynthesis / Recycling
Organism: Succinimonas amylolytica DSM 2873
42 reactions and 24 genes.
The model file names no subsystems; reactions are grouped by the subsystem or pathway that their identifiers have in BiGG, VMH, KEGG or MetaCyc, so a group may be only a fragment of its pathway.

1. KDO(2)-lipid IV A transport via ABC system (periplasm to extracellular)
   ATP [cytosol] + H2O [cytosol] + KDO(2)-lipid IV(A) [periplasm] -> ADP [cytosol] + H+ [cytosol] + Phosphate [cytosol] + KDO(2)-lipid IV(A) [extracellular space]

2. 3-deoxy -D-manno-octulosonic -acid 8-phosphate synthase, EC 2.5.1.55
   D-Arabinose 5-phosphate + H2O + Phosphoenolpyruvate -> 3-Deoxy-D-manno-octulosonate 8-phosphate + Phosphate  (cytosol)
   Genes: WP_019003508.1

3. 3-deoxy-manno-octulosonate-8-phosphatase, EC 3.1.3.45
   H2O + 3-Deoxy-D-manno-octulosonate 8-phosphate -> 3-Deoxy-D-manno-2-octulosonate + Phosphate  (cytosol)
   Genes: WP_019000592.1

4. 3-deoxy-manno-octulosonate cytidylyltransferase, EC 2.7.7.38
   CTP + 3-Deoxy-D-manno-2-octulosonate -> CMP-3-deoxy-D-manno-octulosonate + Diphosphate  (cytosol)
   Genes: WP_019003002.1

5. 3-deoxy-D-manno-octulosonic acid transferase, EC 2.4.99.12
   CMP-3-deoxy-D-manno-octulosonate + 2,3,2'3'-Tetrakis(beta-hydroxymyristoyl)-D-glucosaminyl-1,6-beta-D-glucosamine 1,4'-bisphosphate -> CMP + H+ + KDO-lipid IV(A)  (cytosol)
   Genes: WP_019002989.1

6. 3-deoxy-D-manno-octulosonic acid transferase, EC 2.4.99.13
   CMP-3-deoxy-D-manno-octulosonate + KDO-lipid IV(A) -> CMP + H+ + KDO(2)-lipid IV(A)  (cytosol)
   Genes: WP_019002989.1

7. Endotoxin Synthesis (lauroyl transferase), EC 2.3.1.241
   Dodecanoyl-ACP (n-C12:0ACP) + KDO(2)-lipid IV(A) -> Acyl carrier protein + KDO(2)-lipid IV(A) with laurate  (cytosol)
   Genes: WP_019001085.1

8. UDP-N-acetylglucosamine acyltransferase, EC 2.3.1.129
   (R)-3-Hydroxytetradecanoyl-[acyl-carrier protein] + UDP-N-acetyl-D-glucosamine <-> Acyl carrier protein + UDP-3-O-(3-hydroxytetradecanoyl)-N-acetylglucosamine  (cytosol)
   Genes: WP_019000322.1 or (WP_019000322.1 and WP_019001974.1)

9. UDP-3-O-acetylglucosamine deacetylase, EC 3.5.1.108
   H2O + UDP-3-O-(3-hydroxytetradecanoyl)-N-acetylglucosamine -> Acetate + UDP-3-O-(3-hydroxytetradecanoyl)-D-glucosamine  (cytosol)
   Genes: WP_026297672.1

10. UDP-3-O-(3-hydroxymyristoyl)glucosamine acyltransferase, EC 2.3.1.191
   (R)-3-Hydroxytetradecanoyl-[acyl-carrier protein] + UDP-3-O-(3-hydroxytetradecanoyl)-D-glucosamine -> Acyl carrier protein + H+ + UDP-2,3-bis(3-hydroxytetradecanoyl)glucosamine  (cytosol)
   Genes: WP_019000324.1

11. Lipid A disaccaride synthase, EC 2.4.1.182
   2,3-Bis(3-hydroxytetradecanoyl)-beta-D-glucosaminyl 1-phosphate + UDP-2,3-bis(3-hydroxytetradecanoyl)glucosamine -> H+ + Lipid A Disaccharide + UDP  (cytosol)
   Genes: WP_019000321.1

12. Tetraacyldisaccharide 4'kinase, EC 2.7.1.130
   ATP + Lipid A Disaccharide -> ADP + H+ + 2,3,2'3'-Tetrakis(beta-hydroxymyristoyl)-D-glucosaminyl-1,6-beta-D-glucosamine 1,4'-bisphosphate  (cytosol)
   Genes: WP_019003001.1

13. UDP-sugar hydrolase, EC 3.6.1.54
   H2O + UDP-2,3-bis(3-hydroxytetradecanoyl)glucosamine -> 2 H+ + 2,3-Bis(3-hydroxytetradecanoyl)-beta-D-glucosaminyl 1-phosphate + UMP  (cytosol)
   Genes: WP_084761385.1

14. Endotoxin Synthesis (myristoyl transferase), EC 2.3.1.243
   KDO(2)-lipid IV(A) with laurate + Myristoyl-ACP (n-C14:0ACP) -> Acyl carrier protein + KDO(2)-lipid (A)  (cytosol)
   Genes: WP_019001794.1

15. Heptosyltransferase I (LPS core synthesis), EC 2.4
   ADP-L-glycero-D-manno-heptose + KDO(2)-lipid (A) -> ADP + H+ + Heptosyl-kdo2-lipidA  (cytosol)
   Genes: WP_019000652.1

16. Heptosyltransferase II (LPS core synthesis), EC 2
   ADP-L-glycero-D-manno-heptose + Heptosyl-kdo2-lipidA -> ADP + H+ + Heptosyl-heptosyl-kdo2-lipidA  (cytosol)
   Genes: WP_019000652.1 or WP_019002988.1

17. Glucosyltransferase (LPS core synthesis) (glucosyl-(1->4Hep1)-heptosyl-(1->3)-heptosyl-(1->5)-kdo2-lipidA)
   Heptosyl-heptosyl-kdo2-lipidA + UDPglucose -> H+ + UDP + Glucosyl-heptosyl-heptosyl-kdo2-lipidA  (cytosol)
   Genes: WP_019001293.1

18. Heptosyltransferase (LPS core synthesis) (heptosyl-(1->3Hep2)-glucosyl-(1->4Hep1)-heptosyl-(1->3)-heptosyl-(1->5)-kdo2-lipidA)
   ADP-L-glycero-D-manno-heptose + Glucosyl-heptosyl-heptosyl-kdo2-lipidA -> ADP + H+ + Heptosyl-glucosyl-heptosyl-heptosyl-kdo2-lipidA  (cytosol)

19. Geobacter metallireucens modelified lipid A transport via ABC system (periplasm)
   ATP [cytosol] + H2O [cytosol] + Heptosyl-glucosyl-heptosyl-heptosyl-kdo2-lipidA [cytosol] -> ADP [cytosol] + H+ [cytosol] + Phosphate [cytosol] + Heptosyl-glucosyl-heptosyl-heptosyl-kdo2-lipidA [periplasm]
   Genes: WP_019001870.1

20. 4-amino-4-deoxy-L-arabinotransferase (LPS lipid A modification, periplasmic face of membrane))
   Undecaprenyl phosphate-4-amino-4-deoxy-L-arabinose + Heptosyl-glucosyl-heptosyl-heptosyl-kdo2-lipidA -> Undecaprenyl phosphate + 4-Amino-4-deoxy-L-arabinose modified core oligosaccharide lipid A (G. metallireducens, variant 1)  (periplasm)

21. G. metallireducens core lipid A transport via ABC system (periplasm to extracellular)
   ATP [cytosol] + H2O [cytosol] + 4-Amino-4-deoxy-L-arabinose modified core oligosaccharide lipid A (G. metallireducens, variant 1) [periplasm] -> ADP [cytosol] + H+ [cytosol] + Phosphate [cytosol] + 4-Amino-4-deoxy-L-arabinose modified core oligosaccharide lipid A (G. metallireducens, variant 1) [extracellular space]

22. Undecaprenyl phosphate transport (cytoplasm to periplasm)
   Undecaprenyl phosphate [periplasm] -> Undecaprenyl phosphate [cytosol]

23. Galactosyltransferase LPS O antigen biosynthesis
   Undecaprenyl phosphate + UDPgalactose -> UMP + Undecaprenyl-diphosphate-galactose  (cytosol)

24. Rhamnosyl transferase LPS O antigen biosynthesis
   DTDP-L-rhamnose + Undecaprenyl-diphosphate-galactose -> DTDP + H+ + Undecaprenyl-diphosphate-galactose-rhamnose  (cytosol)

25. Mannosyl transferase LPS O antigen biosynthesis
   GDP-D-mannose + Undecaprenyl-diphosphate-galactose-rhamnose -> GDP + H+ + Undecaprenyl-diphosphate-galactose-rhamnose-mannose  (cytosol)

26. Abequosyl transferase LPS O antigen biosynthesis
   Undecaprenyl-diphosphate-galactose-rhamnose-mannose + CDP-abequose -> CDP + H+ + Undecaprenyl diphosphate galactose-rhamnose-mannose-abequose  (cytosol)

27. Lipid A transport via ABC system (periplasm)
   ATP [cytosol] + H2O [cytosol] + KDO(2)-lipid (A) [cytosol] -> ADP [cytosol] + H+ [cytosol] + Phosphate [cytosol] + KDO(2)-lipid (A) [periplasm]
   Genes: WP_019001870.1 or WP_019003346.1

28. Phosphoethanolamine transferase (c-C16:1)
   KDO(2)-lipid (A) + Phosphatidylethanolamine (dihexadec-9enoyl, n-C16:1) -> 1,2-Diacyl-sn-glycerol (dihexadec-9-enoyl, n-C16:1) + Phosphoethanolamine KDO(2)-lipid (A)  (periplasm)
   Genes: WP_084761462.1

29. Phosphoethanolamine lipid A transport via vector (periplasm to extracellular)
   Phosphoethanolamine KDO(2)-lipid (A) [periplasm] -> Phosphoethanolamine KDO(2)-lipid (A) [extracellular space]

30. Phosphoethanolamine transferase (c-C16:1)
   KDO(2)-lipid (A) + Phosphatidylethanolamine (dioctadec-11-enoyl, n-C18:1) -> 1,2-Diacyl-sn-glycerol (dioctadec-11-enoyl, n-C18:1) + Phosphoethanolamine KDO(2)-lipid (A)  (periplasm)
   Genes: WP_084761462.1

31. Endotoxin Synthesis (palmitoleoyl ACP)
   Cis-hexadec-9-enoyl-[acyl-carrier protein] (n-C16:1) + KDO(2)-lipid IV(A) -> Acyl carrier protein + KDO(2)-lipid IV(A) with palmitoleoyl  (cytosol)

32. Endotoxin Synthesis (myristoyl transferase)
   KDO(2)-lipid IV(A) with palmitoleoyl + Myristoyl-ACP (n-C14:0ACP) -> Acyl carrier protein + Cold adapted KDO(2)-lipid (A)  (cytosol)
   Genes: WP_019001794.1

33. Lipid (cold) A transport via ABC system (periplasm)
   ATP [cytosol] + H2O [cytosol] + Cold adapted KDO(2)-lipid (A) [cytosol] -> ADP [cytosol] + H+ [cytosol] + Phosphate [cytosol] + Cold adapted KDO(2)-lipid (A) [periplasm]
   Genes: WP_019001870.1 or WP_019003346.1

34. Cold lipid A transport via vector (periplasm to extracellular)
   Cold adapted KDO(2)-lipid (A) [periplasm] -> Cold adapted KDO(2)-lipid (A) [extracellular space]

35. Sedoheptulose 7-phosphate isomerase, EC 5.3.1.28
   Sedoheptulose 7-phosphate -> D-Glycero-D-manno-heptose 7-phosphate  (cytosol)
   Genes: WP_019003530.1 or WP_084761557.1

36. D-glycero-D-manno-heptose 7-phosphate kinase
   ATP + D-Glycero-D-manno-heptose 7-phosphate -> ADP + D-Glycero-D-manno-heptose 1,7-bisphosphate + H+  (cytosol)
   Genes: WP_019000234.1

37. D-glycero-D-manno-heptose 1,7-bisphosphate phosphatase
   D-Glycero-D-manno-heptose 1,7-bisphosphate + H2O -> D-Glycero-D-manno-heptose 1-phosphate + Phosphate  (cytosol)
   Genes: WP_019000473.1

38. D-glycero-D-manno-hepose 1-phosphate adenyltransferase, EC 2.7.7.70
   ATP + D-Glycero-D-manno-heptose 1-phosphate + H+ -> ADP-D-glycero-D-manno-heptose + Diphosphate  (cytosol)
   Genes: WP_019000234.1

39. ADP-D-glycero-D-manno-heptose epimerase, EC 5.1.3.20
   ADP-D-glycero-D-manno-heptose -> ADP-L-glycero-D-manno-heptose  (cytosol)
   Genes: WP_019003238.1

40. UDP-glucuronate C-4'' decarboxylase, EC 1.1.1.305
   Nicotinamide adenine dinucleotide + UDP-D-glucuronate -> CO2 + Nicotinamide adenine dinucleotide - reduced + UDP-4-keto-pyranose  (cytosol)

41. UDP-4''-ketopentose:UDP-4-amino-4-deoxy-L-arabinose aminotransferase, EC 2.6.1.87
   L-Glutamate + UDP-4-keto-pyranose <-> 2-Oxoglutarate + Uridine 5''-diphospho-{beta}-4-deoxy-4-amino-L-arabinose  (cytosol)

42. Transport (cytoplasm to periplasm)
   Undecaprenyl phosphate-4-amino-4-deoxy-L-arabinose [cytosol] -> Undecaprenyl phosphate-4-amino-4-deoxy-L-arabinose [periplasm]

Genes: WP_019003238.1, WP_019001085.1, WP_019001794.1, WP_019001293.1, WP_019001870.1, WP_019000234.1, WP_019000473.1, WP_019000652.1, WP_019002988.1, WP_019003002.1, WP_019000592.1, WP_019003508.1, WP_019003346.1, WP_019000321.1, WP_019002989.1, WP_084761462.1, WP_019003530.1, WP_084761557.1, WP_019003001.1, WP_019000324.1, WP_019000322.1, WP_019001974.1, WP_026297672.1, WP_084761385.1